3-deoxy-D-manno-octulosonate biosynthesis in Porphyromonas catoniae ATCC 51270

Class: Carbohydrate biosynthesis. Proteins placed by automatic annotation (unreviewed entries).

Sub-pathway: 3-deoxy-D-manno-octulosonate from D-ribulose 5-phosphate
Step 2 of 3: 3-deoxy-8-phosphooctulonate synthase (EC 2.5.1.55). Genes: kdsA (HMPREF0636_0445, Z4WVK4)
  D-arabinose 5-phosphate + phosphoenolpyruvate + H2O = 3-deoxy-alpha-D-manno-2-octulosonate-8-phosphate + phosphate [RHEA:14053]
